Organism: Chimaeribacter coloradensis. Proteins placed by automatic annotation (unreviewed entries).

Sub-pathway: (R)-pantoate from 3-methyl-2-oxobutanoate
Step 1 of 2: 3-methyl-2-oxobutanoate hydroxymethyltransferase (EC 2.1.2.11). Genes: panB (CYR32_06010, A0A2N5E9F3)
  (6R)-5,10-methylene-5,6,7,8-tetrahydrofolate + 3-methyl-2-oxobutanoate + H2O = 2-dehydropantoate + (6S)-5,6,7,8-tetrahydrofolate [RHEA:11824]
Step 2 of 2: 2-dehydropantoate 2-reductase (EC 1.1.1.169). Genes: CYR32_03385 (A0A2N5EAW9)
  (R)-pantoate + NADP(+) = 2-dehydropantoate + NADPH + H(+) [RHEA:16233]

Sub-pathway: beta-alanine from L-aspartate
Step 1 of 1: aspartate 1-decarboxylase (EC 4.1.1.11). Genes: panD (CYR32_06000, A0A2N5E9E7)
  L-aspartate + H(+) = beta-alanine + CO2 [RHEA:19497]

Sub-pathway: (R)-pantothenate from (R)-pantoate and beta-alanine
Step 1 of 1: pantoate--beta-alanine ligase (AMP-forming) (EC 6.3.2.1). Genes: panC (CYR32_06005, A0A2N5E9G9)
  (R)-pantoate + beta-alanine + ATP = (R)-pantothenate + AMP + diphosphate + H(+) [RHEA:10912]

Pathway: (R)-pantothenate biosynthesis (cofactor biosynthesis) in Chimaeribacter coloradensis.
